EMBL GEMs Streptomyces griseofuscus NRRL B 5429: Fatty acid synthesis
Organism: Streptomyces griseofuscus NRRL B 5429
3 reactions and 2 genes.
The model file names no subsystems; reactions are grouped by the subsystem or pathway that their identifiers have in BiGG, VMH, KEGG or MetaCyc, so a group may be only a fragment of its pathway.

reaction | equation | compartment | EC | gene rule | PMID
B-ketoacyl synthetase (octadecanoate) | Acetyl-CoA + 23 H+ + 8 Malonyl-CoA + 16 NADPH → 8 CO2 + 9 CoA + 7 H2O + 16 NADP+ + Octadecanoate (n-C18:0) | cytosol | 2.3.1.41 | HEP81_RS10335 [WP_037654312_1] and fabF [WP_037661512_1] | -
B-ketoacyl synthetase (n-C18:1) | Acetyl-CoA + 22 H+ + 8 Malonyl-CoA + 15 NADPH → 8 CO2 + 9 CoA + 7 H2O + 15 NADP+ + Octadecenoate (n-C18:1) | cytosol | - | HEP81_RS10335 [WP_037654312_1] and fabF [WP_037661512_1] | -
B-ketoacyl synthetase (n-C16:1) | Acetyl-CoA + 19 H+ + 7 Malonyl-CoA + 13 NADPH → 7 CO2 + 8 CoA + 6 H2O + Hexadecenoate (n-C16:1) + 13 NADP+ | cytosol | - | HEP81_RS10335 [WP_037654312_1] and fabF [WP_037661512_1] | -

Genes: HEP81_RS10335, fabF